L-valine biosynthesis in Staphylococcus piscifermentans

Class: Amino-acid biosynthesis. Proteins placed by automatic annotation (unreviewed entries).

Sub-pathway: L-valine from pyruvate
Step 1 of 4: acetolactate synthase (EC 2.2.1.6). Genes: SPI02_12240 (A0A239TTC0), SPI02_12250 (A0A239TTW3)
  2 pyruvate + H(+) = (2S)-2-acetolactate + CO2 [RHEA:25249]
Step 2 of 4: ketol-acid reductoisomerase (NADP(+)) (EC 1.1.1.86); ketol-acid reductoisomerase [NAD(P)(+)] (EC 1.1.1.383). Genes: ilvC (SPI02_12230, A0A239TU81)
  (2R)-2,3-dihydroxy-3-methylbutanoate + NADP(+) = (2S)-2-acetolactate + NADPH + H(+) [RHEA:22068]
  (2R,3R)-2,3-dihydroxy-3-methylpentanoate + NADP(+) = (S)-2-ethyl-2-hydroxy-3-oxobutanoate + NADPH + H(+) [RHEA:13493]
Step 3 of 4: dihydroxy-acid dehydratase (EC 4.2.1.9). Genes: ilvD (SPI02_12260, A0A239TTX3)
  (2R)-2,3-dihydroxy-3-methylbutanoate = 3-methyl-2-oxobutanoate + H2O [RHEA:24809]
  (2R,3R)-2,3-dihydroxy-3-methylpentanoate = (S)-3-methyl-2-oxopentanoate + H2O [RHEA:27694]
Step 4 of 4: branched-chain-amino-acid transaminase (EC 2.6.1.42). Genes: ilvE (SPI02_15920, A0A239UIN5)
  L-leucine + 2-oxoglutarate = 4-methyl-2-oxopentanoate + L-glutamate [RHEA:18321]
  L-isoleucine + 2-oxoglutarate = (S)-3-methyl-2-oxopentanoate + L-glutamate [RHEA:24801]
  L-valine + 2-oxoglutarate = 3-methyl-2-oxobutanoate + L-glutamate [RHEA:24813]
